MapMan bin: Chromatin organisation > DNA methylation > RNA-directed DNA methylation (RdDM) pathway > DNA methylation accessory complex (DDR) > component DMS3
Species: Populus trichocarpa
Database: MapMan bin assignment (PLAZA 5.0)
Identifier: 12.5.1.14.2
Parent bin: Chromatin organisation > DNA methylation > RNA-directed DNA methylation (RdDM) pathway > DNA methylation accessory complex (DDR)

Genes assigned to this bin (3):
- LOC7457401 (protein DEFECTIVE IN MERISTEM SILENCING 3)
- LOC7464274 (protein DEFECTIVE IN MERISTEM SILENCING 3)
- LOC7464545 (protein DEFECTIVE IN MERISTEM SILENCING 3)
